Organism: Marchantia polymorpha
Source: MapMan bin assignment (PLAZA 5.0)

Genes assigned to this bin (1):
- Mapoly0007s0027

MapMan bin: Cell cycle organisation > cell cycle control > cyclin-dependent regulation > cyclin-dependent protein kinase inhibitor activities > inhibitor (KRP/ICK)
Identifier: 13.1.1.3.1
Parent bin: Cell cycle organisation > cell cycle control > cyclin-dependent regulation > cyclin-dependent protein kinase inhibitor activities
